Pathway: Lipoic acid metabolism - Streptomyces chromofuscus
KEGG pathway schf00785
Organism: Streptomyces chromofuscus (Prokaryotes > Bacteria > Actinomycetota > Streptomyces)
Genes are placed on KEGG's reference pathway by orthology. The organism may not use every step.
Only part of this genome's gene assignments is listed here.
Class: Metabolism > Metabolism of cofactors and vitamins

## Pyruvate oxidation, pyruvate => acetyl-CoA (module M00307, complete in this genome)
Step 1: Pyruvate + Thiamin diphosphate => 2-(alpha-Hydroxyethyl)thiamine diphosphate. Pyruvate + Thiamin diphosphate <=> 2-(alpha-Hydroxyethyl)thiamine diphosphate + CO2 (R00014, EC 1.2.4.1). Catalysed by pyruvate dehydrogenase E1 component subunit alpha: pdhA (IPT68_01415); pyruvate dehydrogenase E1 component subunit beta: IPT68_01420; pyruvate dehydrogenase E1 component: aceE (IPT68_00680), aceE (IPT68_04200), aceE (IPT68_10290), aceE (IPT68_11375).
Step 2: 2-(alpha-Hydroxyethyl)thiamine diphosphate + Enzyme N6-(lipoyl)lysine <=> [Dihydrolipoyllysine-residue acetyltransferase] S-acetyldihydrolipoyllysine + Thiamin diphosphate (R03270, EC 1.2.4.1). Catalysed by pyruvate dehydrogenase E1 component subunit alpha: pdhA; pyruvate dehydrogenase E1 component subunit beta: IPT68_01420; pyruvate dehydrogenase E1 component: aceE.
Step 3: [Dihydrolipoyllysine-residue acetyltransferase] S-acetyldihydrolipoyllysine => Acetyl-CoA + Enzyme N6-(dihydrolipoyl)lysine. Acetyl-CoA + Enzyme N6-(dihydrolipoyl)lysine <=> CoA + [Dihydrolipoyllysine-residue acetyltransferase] S-acetyldihydrolipoyllysine (R02569, EC 2.3.1.12). Catalysed by pyruvate dehydrogenase E2 component (dihydrolipoyllysine-residue acetyltransferase): IPT68_01425, IPT68_01730.
* Alternative to steps 1-3: Pyruvate => Acetyl-CoA. Pyruvate + CoA + NAD+ <=> Acetyl-CoA + CO2 + NADH + H+ (R00209, EC 1.2.1.104). Catalysed by pyruvate dehydrogenase E1 component subunit alpha: pdhA; pyruvate dehydrogenase E1 component subunit beta: IPT68_01420; pyruvate dehydrogenase E1 component: aceE; dihydrolipoyl dehydrogenase: lpdA (IPT68_10270), lpdA (IPT68_30195); pyruvate dehydrogenase E2 component (dihydrolipoyllysine-residue acetyltransferase): IPT68_01425, IPT68_01730.
Step 4: Enzyme N6-(dihydrolipoyl)lysine <=> Enzyme N6-(lipoyl)lysine. Enzyme N6-(dihydrolipoyl)lysine + NAD+ <=> Enzyme N6-(lipoyl)lysine + NADH + H+ (R07618, EC 1.8.1.4). Catalysed by dihydrolipoyl dehydrogenase: lpdA.

## Lipoic acid biosynthesis, plants and bacteria, octanoyl-ACP => dihydrolipoyl-E2/H (module M00881, complete in this genome)
Step 1: Octanoyl-[acp] => [Lipoyl-carrier protein E2]-N6-octanoyl-L-lysine. Octanoyl-[acp] + Lipoyl-carrier protein E2 <=> [Lipoyl-carrier protein E2]-N6-octanoyl-L-lysine + Acyl-carrier protein (R12427, EC 2.3.1.181). Catalysed by lipoyl(octanoyl) transferase: lipB (IPT68_10340).
Step 2: [Lipoyl-carrier protein E2]-N6-octanoyl-L-lysine => Enzyme N6-(dihydrolipoyl)lysine. [Lipoyl-carrier protein E2]-N6-octanoyl-L-lysine + [Fe-S] cluster scaffold protein carrying a [4Fe-4S]2+ cluster + 2 S-Adenosyl-L-methionine + 2 Reduced [2Fe-2S] ferredoxin + 8 H+ <=> Enzyme N6-(dihydrolipoyl)lysine + [Fe-S] cluster scaffold protein + 2 Hydrogen sulfide + 4 Fe2+ + 2 L-Methionine + 2 5'-Deoxyadenosine + 2 Oxidized [2Fe-2S] ferredoxin (R12423, EC 2.8.1.8). Catalysed by lipoyl synthase: lipA (IPT68_10345).
Step 3: From the substrate of step 1: Octanoyl-[acp] => [Glycine cleavage system H]-N6-octanoyl-L-lysine. Octanoyl-[acp] + Glycine cleavage system H <=> [Glycine cleavage system H]-N6-octanoyl-L-lysine + Acyl-carrier protein (R12428, EC 2.3.1.181). Catalysed by lipoyl(octanoyl) transferase: lipB.
Step 4: [Glycine cleavage system H]-N6-octanoyl-L-lysine => Dihydrolipoylprotein. [Glycine cleavage system H]-N6-octanoyl-L-lysine + [Fe-S] cluster scaffold protein carrying a [4Fe-4S]2+ cluster + 2 S-Adenosyl-L-methionine + 2 Reduced [2Fe-2S] ferredoxin + 8 H+ <=> Dihydrolipoylprotein + [Fe-S] cluster scaffold protein + 2 Hydrogen sulfide + 4 Fe2+ + 2 L-Methionine + 2 5'-Deoxyadenosine + 2 Oxidized [2Fe-2S] ferredoxin (R12424, EC 2.8.1.8). Catalysed by lipoyl synthase: lipA.

## Glycine cleavage system (module M00621, complete in this genome)
Step 1: Glycine + Lipoylprotein <=> [Protein]-S8-aminomethyldihydrolipoyllysine + CO2 (R03425, EC 1.4.4.2). Catalysed by glycine cleavage system P protein (glycine dehydrogenase): gcvP (IPT68_05945).
Step 2: [Protein]-S8-aminomethyldihydrolipoyllysine + Tetrahydrofolate <=> Dihydrolipoylprotein + 5,10-Methylenetetrahydrofolate + Ammonia (R04125, EC 2.1.2.10). Catalysed by glycine cleavage system T protein (aminomethyltransferase): gcvT (IPT68_25950).
Step 3: Dihydrolipoylprotein <=> Lipoylprotein. Dihydrolipoylprotein + NAD+ <=> Lipoylprotein + NADH + H+ (R03815, EC 1.8.1.4). Catalysed by dihydrolipoyl dehydrogenase: lpdA.
Step 4: From the substrate of step 2: Glycine + Tetrahydrofolate => Ammonia + 5,10-Methylenetetrahydrofolate. Glycine + Tetrahydrofolate + NAD+ <=> 5,10-Methylenetetrahydrofolate + Ammonia + CO2 + NADH + H+ (R01221, EC 1.4.1.27). Catalysed by glycine cleavage system P protein (glycine dehydrogenase): gcvP; dihydrolipoyl dehydrogenase: lpdA; glycine cleavage system T protein (aminomethyltransferase): gcvT; glycine cleavage system H protein: gcvH (IPT68_25945).

## Further reactions
* Links Enzyme N6-(dihydrolipoyl)lysine + 2-Methylpropanoyl-CoA and [Dihydrolipoyllysine-residue (2-methylpropanoyl)transferase] S-(2-methylpropanoyl)dihydrolipoyllysine. 2-Methylpropanoyl-CoA + Enzyme N6-(dihydrolipoyl)lysine <=> CoA + [Dihydrolipoyllysine-residue (2-methylpropanoyl)transferase] S-(2-methylpropanoyl)dihydrolipoyllysine (R02662, EC 2.3.1.168). Catalysed by 2-oxoisovalerate dehydrogenase E2 component (dihydrolipoyl transacylase): IPT68_18720, IPT68_18800.
* Links Enzyme N6-(dihydrolipoyl)lysine + (S)-2-Methylbutanoyl-CoA and [Dihydrolipoyllysine-residue (2-methylpropanoyl)transferase] S-(2-methylbutanoyl)dihydrolipoyllysine. (S)-2-Methylbutanoyl-CoA + Enzyme N6-(dihydrolipoyl)lysine <=> CoA + [Dihydrolipoyllysine-residue (2-methylpropanoyl)transferase] S-(2-methylbutanoyl)dihydrolipoyllysine (R03174, EC 2.3.1.168). Catalysed by 2-oxoisovalerate dehydrogenase E2 component (dihydrolipoyl transacylase): IPT68_18720, IPT68_18800.
* Links Enzyme N6-(dihydrolipoyl)lysine + 3-Methylbutanoyl-CoA and [Dihydrolipoyllysine-residue (2-methylpropanoyl)transferase] S-(3-methylbutanoyl)dihydrolipoyllysine. 3-Methylbutanoyl-CoA + Enzyme N6-(dihydrolipoyl)lysine <=> CoA + [Dihydrolipoyllysine-residue (2-methylpropanoyl)transferase] S-(3-methylbutanoyl)dihydrolipoyllysine (R04097, EC 2.3.1.168). Catalysed by 2-oxoisovalerate dehydrogenase E2 component (dihydrolipoyl transacylase): IPT68_18720, IPT68_18800.
* 2-Oxoglutarate + Thiamin diphosphate => 3-Carboxy-1-hydroxypropyl-ThPP. 2-Oxoglutarate + Thiamin diphosphate <=> 3-Carboxy-1-hydroxypropyl-ThPP + CO2 (R00621, EC 1.2.4.2). Catalysed by multifunctional 2-oxoglutarate metabolism enzyme: IPT68_24365.
* 3-Carboxy-1-hydroxypropyl-ThPP + Enzyme N6-(lipoyl)lysine <=> [Dihydrolipoyllysine-residue succinyltransferase] S-succinyldihydrolipoyllysine + Thiamin diphosphate (R03316, EC 1.2.4.2). Catalysed by multifunctional 2-oxoglutarate metabolism enzyme: IPT68_24365.
* Links Thiamin diphosphate + 3-Methyl-2-oxobutanoic acid and 2-Methyl-1-hydroxypropyl-ThPP. 3-Methyl-2-oxobutanoic acid + Thiamin diphosphate <=> 2-Methyl-1-hydroxypropyl-ThPP + CO2 (R07599, EC 1.2.4.4). Catalysed by 2-oxoisovalerate dehydrogenase E1 component subunit alpha: pdhA (IPT68_18710), pdhA (IPT68_18790); 2-oxoisovalerate dehydrogenase E1 component subunit beta: IPT68_18715, IPT68_18795; 2-oxoisovalerate dehydrogenase E1 component: IPT68_01725.
* Links 2-Methyl-1-hydroxypropyl-ThPP + Enzyme N6-(lipoyl)lysine and Thiamin diphosphate + [Dihydrolipoyllysine-residue (2-methylpropanoyl)transferase] S-(2-methylpropanoyl)dihydrolipoyllysine. 2-Methyl-1-hydroxypropyl-ThPP + Enzyme N6-(lipoyl)lysine <=> [Dihydrolipoyllysine-residue (2-methylpropanoyl)transferase] S-(2-methylpropanoyl)dihydrolipoyllysine + Thiamin diphosphate (R07600, EC 1.2.4.4). Catalysed by 2-oxoisovalerate dehydrogenase E1 component subunit alpha: pdhA; 2-oxoisovalerate dehydrogenase E1 component subunit beta: IPT68_18715, IPT68_18795; 2-oxoisovalerate dehydrogenase E1 component: IPT68_01725.
* Links Thiamin diphosphate + 4-Methyl-2-oxopentanoate and 3-Methyl-1-hydroxybutyl-ThPP. 4-Methyl-2-oxopentanoate + Thiamin diphosphate <=> 3-Methyl-1-hydroxybutyl-ThPP + CO2 (R07601, EC 1.2.4.4). Catalysed by 2-oxoisovalerate dehydrogenase E1 component subunit alpha: pdhA; 2-oxoisovalerate dehydrogenase E1 component subunit beta: IPT68_18715, IPT68_18795; 2-oxoisovalerate dehydrogenase E1 component: IPT68_01725.
* Links 3-Methyl-1-hydroxybutyl-ThPP + Enzyme N6-(lipoyl)lysine and Thiamin diphosphate + [Dihydrolipoyllysine-residue (2-methylpropanoyl)transferase] S-(3-methylbutanoyl)dihydrolipoyllysine. 3-Methyl-1-hydroxybutyl-ThPP + Enzyme N6-(lipoyl)lysine <=> [Dihydrolipoyllysine-residue (2-methylpropanoyl)transferase] S-(3-methylbutanoyl)dihydrolipoyllysine + Thiamin diphosphate (R07602, EC 1.2.4.4). Catalysed by 2-oxoisovalerate dehydrogenase E1 component subunit alpha: pdhA; 2-oxoisovalerate dehydrogenase E1 component subunit beta: IPT68_18715, IPT68_18795; 2-oxoisovalerate dehydrogenase E1 component: IPT68_01725.
* Links Thiamin diphosphate + (S)-3-Methyl-2-oxopentanoic acid and 2-Methyl-1-hydroxybutyl-ThPP. (S)-3-Methyl-2-oxopentanoic acid + Thiamin diphosphate <=> 2-Methyl-1-hydroxybutyl-ThPP + CO2 (R07603, EC 1.2.4.4). Catalysed by 2-oxoisovalerate dehydrogenase E1 component subunit alpha: pdhA; 2-oxoisovalerate dehydrogenase E1 component subunit beta: IPT68_18715, IPT68_18795; 2-oxoisovalerate dehydrogenase E1 component: IPT68_01725.
* Links 2-Methyl-1-hydroxybutyl-ThPP + Enzyme N6-(lipoyl)lysine and Thiamin diphosphate + [Dihydrolipoyllysine-residue (2-methylpropanoyl)transferase] S-(2-methylbutanoyl)dihydrolipoyllysine. 2-Methyl-1-hydroxybutyl-ThPP + Enzyme N6-(lipoyl)lysine <=> [Dihydrolipoyllysine-residue (2-methylpropanoyl)transferase] S-(2-methylbutanoyl)dihydrolipoyllysine + Thiamin diphosphate (R07604, EC 1.2.4.4). Catalysed by 2-oxoisovalerate dehydrogenase E1 component subunit alpha: pdhA; 2-oxoisovalerate dehydrogenase E1 component subunit beta: IPT68_18715, IPT68_18795; 2-oxoisovalerate dehydrogenase E1 component: IPT68_01725.
* [Dihydrolipoyllysine-residue succinyltransferase] S-glutaryldihydrolipoyllysine => Enzyme N6-(dihydrolipoyl)lysine + Glutaryl-CoA. Glutaryl-CoA + Enzyme N6-(dihydrolipoyl)lysine <=> CoA + [Dihydrolipoyllysine-residue succinyltransferase] S-glutaryldihydrolipoyllysine (R02571, EC 2.3.1.61). Catalysed by 2-oxoglutarate dehydrogenase E2 component (dihydrolipoamide succinyltransferase): IPT68_04205.
* [Dihydrolipoyllysine-residue succinyltransferase] S-succinyldihydrolipoyllysine => Succinyl-CoA + Enzyme N6-(dihydrolipoyl)lysine. Succinyl-CoA + Enzyme N6-(dihydrolipoyl)lysine <=> CoA + [Dihydrolipoyllysine-residue succinyltransferase] S-succinyldihydrolipoyllysine (R02570, EC 2.3.1.61). Catalysed by 2-oxoglutarate dehydrogenase E2 component (dihydrolipoamide succinyltransferase): IPT68_04205; multifunctional 2-oxoglutarate metabolism enzyme: IPT68_24365.

## Modules complete in this genome
* Glycine cleavage system (M00621)
* Pyruvate oxidation, pyruvate => acetyl-CoA (M00307)
* Lipoic acid biosynthesis, plants and bacteria, octanoyl-ACP => dihydrolipoyl-E2/H (M00881)
